Organism: Marchantia polymorpha
Source: MapMan bin assignment (PLAZA 5.0)

Genes assigned to this bin (1):
- Mapoly0001s0105

MapMan bin: Cell cycle organisation > DNA replication > preinitiation > MCM replicative DNA helicase complex > component MCM3
Identifier: 13.2.1.2.2
Parent bin: Cell cycle organisation > DNA replication > preinitiation > MCM replicative DNA helicase complex
